(R)-pantothenate biosynthesis in Methylotuvimicrobium buryatense

Class: Cofactor biosynthesis. Proteins placed by automatic annotation (unreviewed entries).

Sub-pathway: (R)-pantoate from 3-methyl-2-oxobutanoate
Step 1 of 2: 3-methyl-2-oxobutanoate hydroxymethyltransferase (EC 2.1.2.11). Genes: panB (EQU24_03295, A0A4P9UJK4)
  (6R)-5,10-methylene-5,6,7,8-tetrahydrofolate + 3-methyl-2-oxobutanoate + H2O = 2-dehydropantoate + (6S)-5,6,7,8-tetrahydrofolate [RHEA:11824]
Step 2 of 2: 2-dehydropantoate 2-reductase (EC 1.1.1.169). Genes: EQU24_17550 (A0A4P9UTH9)
  (R)-pantoate + NADP(+) = 2-dehydropantoate + NADPH + H(+) [RHEA:16233]

Sub-pathway: beta-alanine from L-aspartate
Step 1 of 1: aspartate 1-decarboxylase (EC 4.1.1.11). Genes: panD (EQU24_03280, A0A4P9UMH1)
  L-aspartate + H(+) = beta-alanine + CO2 [RHEA:19497]

Sub-pathway: (R)-pantothenate from (R)-pantoate and beta-alanine
Step 1 of 1: pantoate--beta-alanine ligase (AMP-forming) (EC 6.3.2.1). Genes: panC (EQU24_03290, A0A4P9UVA0)
  (R)-pantoate + beta-alanine + ATP = (R)-pantothenate + AMP + diphosphate + H(+) [RHEA:10912]
